L-methionine biosynthesis via salvage pathway in Parazoarcus communis SWub3 = DSM 12120

Class: Amino-acid biosynthesis. Proteins placed by automatic annotation (unreviewed entries).

Sub-pathway: L-methionine from S-methyl-5-thio-alpha-D-ribose 1-phosphate
Step 1 of 6: S-methyl-5-thioribose-1-phosphate isomerase (EC 5.3.1.23). Genes: mtnA (DNK49_06665, A0A323UYK5)
  5-(methylsulfanyl)-alpha-D-ribose 1-phosphate = 5-(methylsulfanyl)-D-ribulose 1-phosphate [RHEA:19989]
  5-deoxy-alpha-D-ribose 1-phosphate = 5-deoxy-D-ribulose 1-phosphate [RHEA:61296]
